Clusters of the STRING functional association network
Organism: Arachis hypogaea

Folic acid-containing compound biosynthetic process: Ahy_B10g105824, Ahy_B09g095640, Ahy_B08g092343, Ahy_B07g087795, Ahy_B06g083844, Ahy_B04g069182, Ahy_B03g063080, Ahy_B02g060241, Ahy_A10g047430, Ahy_A09g041489, Ahy_A09g045781, Ahy_A07g032028, Ahy_A07g035265, Ahy_A07g037254, Ahy_A06g028095, Ahy_A06g030160, Ahy_A06g030255, Ahy_A03g011408
Folic acid-containing compound biosynthetic process: Ahy_B09g095640, Ahy_B07g087795, Ahy_B06g083844, Ahy_B04g069182, Ahy_B03g063080, Ahy_A10g047430, Ahy_A09g041489, Ahy_A09g045781, Ahy_A07g032028, Ahy_A07g035265, Ahy_A07g037254, Ahy_A06g028095, Ahy_A06g030255
GTP cyclohydrolase I, C-terminal/NADPH-dependent 7-cyano-7-deazaguanine reductase, and 7,8-dihydro-6-hydroxymethylpterin-pyrophosphokinase (HPPK): Ahy_B09g095640, Ahy_B07g087795, Ahy_B06g083844, Ahy_B04g069182, Ahy_A07g035265
GTP cyclohydrolase I, C-terminal/NADPH-dependent 7-cyano-7-deazaguanine reductase, and Pterin binding enzyme: Ahy_A10g047430, Ahy_A09g045781, Ahy_A07g032028, Ahy_A07g037254, Ahy_A06g028095
Folylpolyglutamate synthetase, conserved site, and 7,8-dihydro-6-hydroxymethylpterin-pyrophosphokinase (HPPK): Ahy_B10g105824, Ahy_B08g092343, Ahy_B02g060241, Ahy_A06g030160, Ahy_A03g011408
Coenzyme A biosynthetic process, and Pantothenate metabolic process: A0A444WPD3, Ahy_B10g105304, Ahy_B09g095684, Ahy_B08g091495, Ahy_B07g086710, Ahy_B07g088118, Ahy_B06g084961, Ahy_B05g074041, Ahy_B05g074965, Ahy_B05g075246, Ahy_B05g075248, Ahy_B05g079318, Ahy_B03g062775, Ahy_B03g064530, Ahy_B03g065367, Ahy_B03g065876, Ahy_B03g068225, Ahy_B02g057402, Ahy_B02g058225, Ahy_B01g054689, Ahy_A08g038351, Ahy_A07g033039, Ahy_A07g033593, Ahy_A07g034317, Ahy_A07g035181, Ahy_A07g036886, Ahy_A06g029910, Ahy_A06g029953, Ahy_A05g022914, Ahy_A05g022912, Ahy_A05g025286, Ahy_A05g025287, Ahy_A05g025292, Ahy_A05g025295, Ahy_A05g025288, Ahy_A04g018522, Ahy_A04g018533, Ahy_A03g011101, Ahy_A03g011640, Ahy_A03g013674, Ahy_A02g008596, Ahy_A02g008907, Ahy_A02g009854, Ahy_A01g001993
Coenzyme A biosynthetic process, and Pantoate-beta-alanine ligase activity: Ahy_B10g105304, Ahy_B09g095684, Ahy_B08g091495, Ahy_B07g086710, Ahy_B07g088118, Ahy_B06g084961, Ahy_B05g074041, Ahy_B05g074965, Ahy_B05g075246, Ahy_B05g075248, Ahy_B05g079318, Ahy_B03g062775, Ahy_B03g064530, Ahy_B03g065367, Ahy_B03g065876, Ahy_B03g068225, Ahy_B02g057402, Ahy_B02g058225, Ahy_B01g054689, Ahy_A08g038351, Ahy_A07g033039, Ahy_A07g033593, Ahy_A07g034317, Ahy_A07g035181, Ahy_A07g036886, Ahy_A06g029910, Ahy_A05g022914, Ahy_A05g022912, Ahy_A04g018522, Ahy_A04g018533, Ahy_A03g011101, Ahy_A03g011640, Ahy_A03g013674, Ahy_A02g008596, Ahy_A02g008907, Ahy_A02g009854, Ahy_A01g001993
Coenzyme A biosynthetic process: Ahy_B10g105304, Ahy_B09g095684, Ahy_B08g091495, Ahy_B07g086710, Ahy_B07g088118, Ahy_B06g084961, Ahy_B05g074041, Ahy_B05g074965, Ahy_B05g075246, Ahy_B05g075248, Ahy_B05g079318, Ahy_B03g062775, Ahy_B03g064530, Ahy_B03g065367, Ahy_B03g065876, Ahy_B03g068225, Ahy_B02g058225, Ahy_B01g054689, Ahy_A08g038351, Ahy_A07g033593, Ahy_A07g034317, Ahy_A07g035181, Ahy_A06g029910, Ahy_A05g022914, Ahy_A05g022912, Ahy_A04g018522, Ahy_A04g018533, Ahy_A03g011101, Ahy_A03g011640, Ahy_A02g008596, Ahy_A02g008907, Ahy_A01g001993
Coenzyme A biosynthetic process: Ahy_B10g105304, Ahy_B08g091495, Ahy_B07g086710, Ahy_B07g088118, Ahy_B06g084961, Ahy_B05g074041, Ahy_B05g074965, Ahy_B05g075246, Ahy_B05g075248, Ahy_B03g062775, Ahy_B03g064530, Ahy_B03g065367, Ahy_B03g065876, Ahy_B03g068225, Ahy_B02g058225, Ahy_B01g054689, Ahy_A07g033593, Ahy_A07g035181, Ahy_A06g029910, Ahy_A05g022914, Ahy_A04g018533, Ahy_A03g011101, Ahy_A03g011640, Ahy_A02g008596, Ahy_A02g008907, Ahy_A01g001993
Coenzyme A biosynthetic process: Ahy_B08g091495, Ahy_B07g086710, Ahy_B07g088118, Ahy_B05g074041, Ahy_B05g075246, Ahy_B03g062775, Ahy_B03g065367, Ahy_B03g068225, Ahy_B02g058225, Ahy_B01g054689, Ahy_A07g033593, Ahy_A07g035181, Ahy_A06g029910, Ahy_A05g022914, Ahy_A03g011101, Ahy_A03g011640, Ahy_A02g008907, Ahy_A01g001993
Coenzyme A biosynthetic process: Ahy_B07g086710, Ahy_B03g065367, Ahy_B03g068225, Ahy_B02g058225, Ahy_B01g054689, Ahy_A07g035181, Ahy_A06g029910, Ahy_A05g022914, Ahy_A03g011640, Ahy_A01g001993
Coenzyme A biosynthesis: Ahy_B03g068225, Ahy_B02g058225, Ahy_B01g054689, Ahy_A06g029910, Ahy_A05g022914
Pantothenate kinase activity, and Pantoate-beta-alanine ligase: Ahy_B07g086710, Ahy_B03g065367, Ahy_A07g035181, Ahy_A03g011640, Ahy_A01g001993
Mixed, incl. Vitamin B6 metabolism, and Thiamine metabolic process: Ahy_A10g051260, Ahy_B10g101576, Ahy_B10g102674, Ahy_B10g102664, Ahy_B10g103753, Ahy_B09g094862, Ahy_B09g095167, Ahy_B09g096916, Ahy_B08g091990, Ahy_B06g080535, Ahy_B06g083506, Ahy_B05g074950, Ahy_B04g069239, Ahy_B04g072983, Ahy_B04g073034, Ahy_B04g073017, Ahy_B04g073028, Ahy_B03g063031, THI1, Ahy_B02g057589, Ahy_B02g058391, Ahy_B02g059914, Ahy_B02g061177, Ahy_B02g061188, Ahy_B01g051860, Ahy_B01g054816, Ahy_B01g054815, Ahy_A10g047693, Ahy_A10g049772, Ahy_A10g050581, Ahy_A10g050590, Ahy_A09g044366, Ahy_A09g044868, Ahy_A09g046252, Ahy_A09g046509, Ahy_A08g037808, Ahy_A08g038486, Ahy_A08g041129, Ahy_A07g037059, Ahy_A06g028685, Ahy_A06g028929, Ahy_A05g023092, THI1-2, Ahy_A04g019232, Ahy_A04g019222, Ahy_A04g019219, Ahy_A04g021414, THI1-3, Ahy_A02g005070, Ahy_A02g005958, Ahy_A02g006737, Ahy_A02g006755, Ahy_A02g008892, Ahy_A01g004440
Vitamin B6 metabolism, and SGNH hydrolase-type esterase domain: Ahy_A10g051260, Ahy_B10g102664, Ahy_B10g103753, Ahy_B09g094862, Ahy_B09g095167, Ahy_B08g091990, Ahy_B06g083506, Ahy_B04g072983, Ahy_B04g073034, Ahy_B04g073017, Ahy_B04g073028, Ahy_B03g063031, Ahy_B02g057589, Ahy_B02g061177, Ahy_B02g061188, Ahy_B01g054816, Ahy_B01g054815, Ahy_A10g049772, Ahy_A10g050581, Ahy_A09g044868, Ahy_A09g046252, Ahy_A09g046509, Ahy_A08g037808, Ahy_A08g038486, Ahy_A08g041129, Ahy_A07g037059, Ahy_A06g028685, Ahy_A04g019232, Ahy_A04g019222, Ahy_A04g019219, Ahy_A02g006737, Ahy_A02g006755
Vitamin B6 metabolic process, and SGNH hydrolase-type esterase domain: Ahy_A10g051260, Ahy_B10g102664, Ahy_B10g103753, Ahy_B09g094862, Ahy_B08g091990, Ahy_B06g083506, Ahy_B04g072983, Ahy_B04g073017, Ahy_B03g063031, Ahy_B02g057589, Ahy_B02g061177, Ahy_B02g061188, Ahy_B01g054815, Ahy_A10g049772, Ahy_A10g050581, Ahy_A09g044868, Ahy_A09g046252, Ahy_A09g046509, Ahy_A08g037808, Ahy_A08g038486, Ahy_A08g041129, Ahy_A07g037059, Ahy_A06g028685, Ahy_A04g019222, Ahy_A04g019219, Ahy_A02g006737, Ahy_A02g006755
Vitamin B6 metabolic process, and SGNH hydrolase-type esterase domain: Ahy_A10g051260, Ahy_B10g103753, Ahy_B09g094862, Ahy_B08g091990, Ahy_B06g083506, Ahy_B04g072983, Ahy_B03g063031, Ahy_B02g057589, Ahy_B02g061177, Ahy_B02g061188, Ahy_B01g054815, Ahy_A10g050581, Ahy_A09g044868, Ahy_A09g046509, Ahy_A08g038486, Ahy_A08g041129, Ahy_A07g037059, Ahy_A06g028685, Ahy_A04g019222, Ahy_A04g019219, Ahy_A02g006737, Ahy_A02g006755
Vitamin B6 metabolic process: Ahy_A10g051260, Ahy_B10g103753, Ahy_B09g094862, Ahy_B08g091990, Ahy_B06g083506, Ahy_B04g072983, Ahy_B03g063031, Ahy_B02g057589, Ahy_B02g061177, Ahy_A10g050581, Ahy_A09g044868, Ahy_A09g046509, Ahy_A08g038486, Ahy_A08g041129, Ahy_A07g037059, Ahy_A06g028685, Ahy_A02g006755
Pyridoxine metabolic process: Ahy_A10g051260, Ahy_B08g091990, Ahy_B02g061177, Ahy_A09g044868, Ahy_A09g046509, Ahy_A08g041129, Ahy_A06g028685, Ahy_A02g006755
Pyridoxamine 5-phosphate oxidase, and Carbohydrate kinase: Ahy_B10g103753, Ahy_B06g083506, Ahy_B02g057589, Ahy_A10g050581, Ahy_A08g038486
Thiamine metabolic process, and RsgA GTPase domain: Ahy_B10g101576, Ahy_B10g102674, Ahy_B09g096916, Ahy_B06g080535, Ahy_B05g074950, Ahy_B04g069239, THI1, Ahy_B02g058391, Ahy_B02g059914, Ahy_B01g051860, Ahy_A10g047693, Ahy_A10g050590, Ahy_A09g044366, Ahy_A06g028929, Ahy_A05g023092, THI1-2, Ahy_A04g021414, THI1-3, Ahy_A02g005070, Ahy_A02g005958, Ahy_A02g008892, Ahy_A01g004440
Thiamine diphosphate metabolic process, and Thiamine biosynthesis: Ahy_B04g069239, THI1, Ahy_B02g058391, Ahy_B01g051860, Ahy_A04g021414, THI1-3, Ahy_A02g008892, Ahy_A01g004440
Mixed, incl. delta4-3-oxosteroid 5beta-reductase activity, and Domain of unknown function DUF659: Ahy_B05g075966, Ahy_B05g076512, Ahy_B05g079071, Ahy_A06g029121, Ahy_A02g009364
Vitamin B1 (thiamin) metabolism, and RsgA GTPase domain: Ahy_B10g101576, Ahy_B10g102674, Ahy_B09g096916, Ahy_B06g080535, Ahy_B05g074950, Ahy_A10g047693, Ahy_A10g050590, Ahy_A09g044366, Ahy_A05g023092, Ahy_A02g005070, Ahy_A02g005958
Vitamin B1 (thiamin) metabolism, and Synthesis of IPs in the ER lumen: Ahy_B10g102674, Ahy_B09g096916, Ahy_B05g074950, Ahy_A10g047693, Ahy_A05g023092, Ahy_A02g005070
RsgA GTPase domain, and Thiamine binding: Ahy_B10g101576, Ahy_B06g080535, Ahy_A10g050590, Ahy_A09g044366, Ahy_A02g005958
Mixed, incl. ADP-sugar diphosphatase activity, and CDP-glycerol diphosphatase activity: Ahy_B10g100442, Ahy_B08g089551, Ahy_B08g090009, Ahy_B08g092300, Ahy_B08g092877, Ahy_B03g063043, Ahy_B03g065113, Ahy_B03g068711, Ahy_B01g051468, Ahy_B01g054081, Ahy_B01g054399, Ahy_B01g056545, Ahy_A08g038365, Ahy_A07g033389, Ahy_A06g028291, Ahy_A05g024001, Ahy_A04g019736, Ahy_A03g013055, Ahy_A03g013973, Ahy_A01g002274, Ahy_A01g002562, Ahy_A01g002503
ADP-sugar diphosphatase activity, and CDP-glycerol diphosphatase activity: Ahy_B10g100442, Ahy_B08g089551, Ahy_B08g090009, Ahy_B08g092300, Ahy_B08g092877, Ahy_B03g063043, Ahy_B03g065113, Ahy_B03g068711, Ahy_B01g054081, Ahy_B01g054399, Ahy_B01g056545, Ahy_A05g024001, Ahy_A04g019736, Ahy_A03g013055, Ahy_A03g013973, Ahy_A01g002274, Ahy_A01g002562
CDP-glycerol diphosphatase activity, and ADP-sugar diphosphatase activity: Ahy_B08g092300, Ahy_B08g092877, Ahy_B03g063043, Ahy_B03g068711, Ahy_B01g054399, Ahy_B01g056545, Ahy_A05g024001, Ahy_A04g019736, Ahy_A03g013055, Ahy_A03g013973, Ahy_A01g002274, Ahy_A01g002562
CDP-glycerol diphosphatase activity, and ADP-sugar diphosphatase activity: Ahy_B08g092300, Ahy_B08g092877, Ahy_B01g054399, Ahy_A04g019736, Ahy_A03g013973, Ahy_A01g002274
Energy dependent regulation of mTOR by LKB1-AMPK, and Kinase associated domain 1: A0A444WTF7, Ahy_B10g100620, Ahy_B10g101031, Ahy_B10g101166, Ahy_B10g105591, Ahy_B08g089001, Ahy_B08g094035, Ahy_B08g094097, Ahy_B07g088880, Ahy_B07g088928, Ahy_B06g081031, Ahy_B05g077859, Ahy_B05g077937, Ahy_B04g069333, Ahy_B04g069633, Ahy_B04g069601, Ahy_B04g073221, Ahy_B04g073717, Ahy_B03g063002, Ahy_B03g068502, Ahy_B01g054285, Ahy_B01g055714, Ahy_B01g056127, Ahy_B01g056162, Ahy_B01g056163, Ahy_A10g047601, Ahy_A10g051066, Ahy_A10g051183, Ahy_A09g043943, Ahy_A09g044954, Ahy_A09g046697, Ahy_A08g039354, Ahy_A08g040235, Ahy_A08g041235, Ahy_A07g031007, Ahy_A07g031542, Ahy_A07g031717, Ahy_A07g036279, Ahy_A07g037398, Ahy_A06g027391, Ahy_A05g023434, Ahy_A05g025684, Ahy_A04g017606, Ahy_A04g018170, Ahy_A04g021064, Ahy_A03g011334, Ahy_A01g000673, Ahy_A01g000672, Ahy_A01g000941, Ahy_A01g002371
Energy dependent regulation of mTOR by LKB1-AMPK: A0A444WTF7, Ahy_B10g101031, Ahy_B10g101166, Ahy_B10g105591, Ahy_B08g089001, Ahy_B08g094035, Ahy_B08g094097, Ahy_B07g088880, Ahy_B07g088928, Ahy_B06g081031, Ahy_B05g077859, Ahy_B05g077937, Ahy_B04g069633, Ahy_B04g073221, Ahy_B04g073717, Ahy_B03g063002, Ahy_B03g068502, Ahy_B01g054285, Ahy_B01g055714, Ahy_B01g056127, Ahy_B01g056162, Ahy_B01g056163, Ahy_A10g047601, Ahy_A10g051066, Ahy_A10g051183, Ahy_A09g043943, Ahy_A09g044954, Ahy_A09g046697, Ahy_A08g039354, Ahy_A08g040235, Ahy_A08g041235, Ahy_A07g031007, Ahy_A07g031542, Ahy_A07g036279, Ahy_A07g037398, Ahy_A06g027391, Ahy_A05g025684, Ahy_A04g017606, Ahy_A04g018170, Ahy_A04g021064, Ahy_A03g011334, Ahy_A01g000673, Ahy_A01g000672, Ahy_A01g000941, Ahy_A01g002371
Energy dependent regulation of mTOR by LKB1-AMPK: A0A444WTF7, Ahy_B10g101031, Ahy_B10g101166, Ahy_B10g105591, Ahy_B08g089001, Ahy_B08g094035, Ahy_B08g094097, Ahy_B07g088928, Ahy_B06g081031, Ahy_B05g077859, Ahy_B05g077937, Ahy_B04g069633, Ahy_B04g073221, Ahy_B04g073717, Ahy_B03g063002, Ahy_B03g068502, Ahy_B01g054285, Ahy_B01g055714, Ahy_B01g056162, Ahy_B01g056163, Ahy_A10g047601, Ahy_A10g051066, Ahy_A10g051183, Ahy_A09g043943, Ahy_A09g044954, Ahy_A09g046697, Ahy_A08g039354, Ahy_A08g041235, Ahy_A07g031007, Ahy_A07g031542, Ahy_A07g036279, Ahy_A07g037398, Ahy_A06g027391, Ahy_A05g025684, Ahy_A04g017606, Ahy_A03g011334, Ahy_A01g000673, Ahy_A01g000672, Ahy_A01g000941, Ahy_A01g002371
Energy dependent regulation of mTOR by LKB1-AMPK, and Kinase associated domain 1: A0A444WTF7, Ahy_B10g101031, Ahy_B10g101166, Ahy_B10g105591, Ahy_B08g089001, Ahy_B08g094035, Ahy_B08g094097, Ahy_B07g088928, Ahy_B06g081031, Ahy_B05g077859, Ahy_B05g077937, Ahy_B04g069633, Ahy_B04g073221, Ahy_B04g073717, Ahy_B03g068502, Ahy_B01g054285, Ahy_B01g055714, Ahy_B01g056162, Ahy_B01g056163, Ahy_A10g047601, Ahy_A10g051183, Ahy_A09g046697, Ahy_A08g039354, Ahy_A08g041235, Ahy_A07g031007, Ahy_A07g031542, Ahy_A07g037398, Ahy_A06g027391, Ahy_A04g017606, Ahy_A01g000673, Ahy_A01g000672, Ahy_A01g000941, Ahy_A01g002371
Mixed, incl. Nucleotide-activated protein kinase complex, and Kinase associated domain 1: A0A444WTF7, Ahy_B10g101166, Ahy_B10g105591, Ahy_B08g089001, Ahy_B08g094035, Ahy_B08g094097, Ahy_B07g088928, Ahy_B06g081031, Ahy_B05g077859, Ahy_B04g069633, Ahy_B04g073221, Ahy_B04g073717, Ahy_B03g068502, Ahy_B01g055714, Ahy_B01g056163, Ahy_A10g047601, Ahy_A10g051183, Ahy_A09g046697, Ahy_A08g039354, Ahy_A08g041235, Ahy_A07g031007, Ahy_A07g031542, Ahy_A07g037398, Ahy_A06g027391, Ahy_A04g017606, Ahy_A01g000672, Ahy_A01g000941
Energy dependent regulation of mTOR by LKB1-AMPK, and Post NMDA receptor activation events: A0A444WTF7, Ahy_B10g101166, Ahy_B10g105591, Ahy_B08g089001, Ahy_B08g094097, Ahy_B07g088928, Ahy_B06g081031, Ahy_B05g077859, Ahy_B04g069633, Ahy_B04g073717, Ahy_B03g068502, Ahy_B01g056163, Ahy_A10g047601, Ahy_A10g051183, Ahy_A09g046697, Ahy_A08g041235, Ahy_A07g031007, Ahy_A07g031542, Ahy_A07g037398, Ahy_A06g027391, Ahy_A01g000672
Mixed, incl. Nucleotide-activated protein kinase complex, and Post NMDA receptor activation events: A0A444WTF7, Ahy_B08g094097, Ahy_B07g088928, Ahy_B06g081031, Ahy_B05g077859, Ahy_B04g069633, Ahy_B04g073717, Ahy_B03g068502, Ahy_B01g056163, Ahy_A10g047601, Ahy_A10g051183, Ahy_A09g046697, Ahy_A07g037398, Ahy_A01g000672
Post NMDA receptor activation events, and Nucleotide-activated protein kinase complex: A0A444WTF7, Ahy_B04g069633, Ahy_B04g073717, Ahy_B03g068502, Ahy_B01g056163
Mixed, incl. TMEM154 protein family, and Leucine rich repeat 4: Ahy_B09g098788, Ahy_A07g031206, Ahy_A07g031559, Ahy_A06g029790, Ahy_A03g013371
Post NMDA receptor activation events, and Nucleotide-activated protein kinase complex: Ahy_B08g094097, Ahy_B06g081031, Ahy_B05g077859, Ahy_A10g051183, Ahy_A09g046697, Ahy_A01g000672
